Organism: Fragaria vesca
Source: MapMan bin assignment (PLAZA 5.0)

Genes assigned to this bin (1):
- FvH4_4g33280

MapMan bin: Vesicle trafficking > post-Golgi trafficking > vesicle tethering > RAB5-RAB7-dependent pathway > MON1-CCZ1 RAB7 nucleotide exchange factor complex > component CCZ1
Identifier: 22.3.4.5.5.2
Parent bin: Vesicle trafficking > post-Golgi trafficking > vesicle tethering > RAB5-RAB7-dependent pathway > MON1-CCZ1 RAB7 nucleotide exchange factor complex
